A KEGG organism pathway
Organism: Acetobacter ascendens (Prokaryotes > Bacteria > Alphaproteobacteria > Acetobacter)
Derived from the reference map by orthology, which does not show that the pathway is active here.

Reaction sequence 1
1) Pyruvate + Thiamin diphosphate => 2-(alpha-Hydroxyethyl)thiamine diphosphate. Pyruvate + Thiamin diphosphate <=> 2-(alpha-Hydroxyethyl)thiamine diphosphate + CO2 (R00014, EC 1.2.4.1). Catalysed by pyruvate dehydrogenase E1 component subunit alpha: A4S02_04060; pyruvate dehydrogenase E1 component subunit beta: A4S02_04055.
2) 2-(alpha-Hydroxyethyl)thiamine diphosphate + Enzyme N6-(lipoyl)lysine <=> [Dihydrolipoyllysine-residue acetyltransferase] S-acetyldihydrolipoyllysine + Thiamin diphosphate (R03270, EC 1.2.4.1). Catalysed by pyruvate dehydrogenase E1 component subunit alpha: A4S02_04060; pyruvate dehydrogenase E1 component subunit beta: A4S02_04055.
3) [Dihydrolipoyllysine-residue acetyltransferase] S-acetyldihydrolipoyllysine <=> Acetyl-CoA + Enzyme N6-(dihydrolipoyl)lysine. Acetyl-CoA + Enzyme N6-(dihydrolipoyl)lysine <=> CoA + [Dihydrolipoyllysine-residue acetyltransferase] S-acetyldihydrolipoyllysine (R02569, EC 2.3.1.12). Catalysed by pyruvate dehydrogenase E2 component (dihydrolipoyllysine-residue acetyltransferase): A4S02_00960, A4S02_04050.
- Alternative to steps 1-3: Pyruvate => Acetyl-CoA. Pyruvate + CoA + NAD+ <=> Acetyl-CoA + CO2 + NADH + H+ (R00209, EC 1.2.1.104). Catalysed by pyruvate dehydrogenase E1 component subunit alpha: A4S02_04060; pyruvate dehydrogenase E1 component subunit beta: A4S02_04055; dihydrolipoyl dehydrogenase: A4S02_01880, A4S02_04045; pyruvate dehydrogenase E2 component (dihydrolipoyllysine-residue acetyltransferase): A4S02_00960, A4S02_04050. Alternatively: 2 Reduced ferredoxin + Acetyl-CoA + CO2 + 2 H+ <=> 2 Oxidized ferredoxin + Pyruvate + CoA (R01196, EC 1.2.7.1). Catalysed by pyruvate-ferredoxin/flavodoxin oxidoreductase: A4S02_05465. Alternatively: Pyruvate + CoA + Oxidized flavodoxin <=> Acetyl-CoA + CO2 + Reduced flavodoxin (R10866, EC 1.2.8.1). Catalysed by pyruvate-ferredoxin/flavodoxin oxidoreductase: A4S02_05465.
4) Enzyme N6-(dihydrolipoyl)lysine <=> Enzyme N6-(lipoyl)lysine. Enzyme N6-(dihydrolipoyl)lysine + NAD+ <=> Enzyme N6-(lipoyl)lysine + NADH + H+ (R07618, EC 1.8.1.4). Catalysed by dihydrolipoyl dehydrogenase: A4S02_01880, A4S02_04045.

Reaction sequence 2
1) Acetyl-CoA <=> Acetyl phosphate. Acetyl-CoA + Orthophosphate <=> CoA + Acetyl phosphate (R00230, EC 2.3.1.8). Catalysed by phosphate acetyltransferase: A4S02_05455.
2) Acetyl phosphate <=> Acetate. ATP + Acetate <=> ADP + Acetyl phosphate (R00315, EC 2.7.2.1). Catalysed by acetate kinase: A4S02_05450.

Reaction sequence 3
1) (S)-Malate <=> Pyruvate + CO2. (S)-Malate + NADP+ <=> Pyruvate + CO2 + NADPH + H+ (R00216, EC 1.1.1.40). Catalysed by malate dehydrogenase (oxaloacetate-decarboxylating)(NADP+): A4S02_12755.
2) Pyruvate <=> Phosphoenolpyruvate. ATP + Pyruvate + Orthophosphate <=> AMP + Phosphoenolpyruvate + Diphosphate (R00206, EC 2.7.9.1). Catalysed by pyruvate, orthophosphate dikinase: A4S02_07685.

Further reactions
- Phosphoenolpyruvate => Pyruvate. ATP + Pyruvate <=> ADP + Phosphoenolpyruvate (R00200, EC 2.7.1.40). Catalysed by pyruvate kinase: A4S02_01075.
- Acetate <=> Acetyl adenylate. ATP + Acetate <=> Diphosphate + Acetyl adenylate (R00316, EC 6.2.1.1). Catalysed by acetyl-CoA synthetase: A4S02_01585, A4S02_10350.
- Acetyl adenylate <=> Acetyl-CoA. Acetyl adenylate + CoA <=> AMP + Acetyl-CoA (R00236, EC 6.2.1.1). Catalysed by acetyl-CoA synthetase: A4S02_01585, A4S02_10350.
- Acetate <=> Acetyl-CoA. Succinyl-CoA + Acetate <=> Acetyl-CoA + Succinate (R10343, EC 2.8.3.18). Catalysed by succinyl-CoA:acetate CoA-transferase: A4S02_03315.
- Acetyl-CoA => Malonyl-CoA. ATP + Acetyl-CoA + HCO3- <=> ADP + Orthophosphate + Malonyl-CoA (R00742, EC 6.4.1.2). Catalysed by acetyl-CoA carboxylase, biotin carboxylase subunit: A4S02_13250; acetyl-CoA carboxylase carboxyl transferase subunit alpha: A4S02_01990; acetyl-CoA carboxylase carboxyl transferase subunit beta: A4S02_11850; acetyl-CoA carboxylase biotin carboxyl carrier protein: A4S02_13255.
- Acetyl-CoA => alpha-Isopropylmalate. alpha-Isopropylmalate + CoA <=> Acetyl-CoA + 3-Methyl-2-oxobutanoic acid + H2O (R01213, EC 2.3.3.13). Catalysed by 2-isopropylmalate synthase: A4S02_12590.
- Pyruvate <=> (R)-Lactate. (R)-Lactate + Quinone <=> Pyruvate + Hydroquinone (R11591, EC 1.1.5.12). Catalysed by D-lactate dehydrogenase (quinone): A4S02_08165.
- (R)-Lactate => Pyruvate. (R)-Lactate + 2 Ferricytochrome c <=> Pyruvate + 2 Ferrocytochrome c + 2 H+ (R00197, EC 1.1.2.4). Catalysed by D-lactate dehydrogenase (cytochrome): A4S02_09305.
- (R)-Lactate <=> Pyruvate. (R)-Lactate + NAD+ <=> Pyruvate + NADH + H+ (R00704, EC 1.1.1.28). Catalysed by D-lactate dehydrogenase (quinone): A4S02_08165.
- Phosphoenolpyruvate => Pyruvate. Nucleoside triphosphate + Pyruvate <=> NDP + Phosphoenolpyruvate (R02320, EC 2.7.1.40). Catalysed by pyruvate kinase: A4S02_01075.
- (S)-Malate <=> Fumarate. (S)-Malate <=> Fumarate + H2O (R01082, EC 4.2.1.2). Catalysed by fumarate hydratase, class I: A4S02_13380; fumarate hydratase, class II: A4S02_05325.
- (S)-Malate <=> Oxaloacetate. (S)-Malate + FAD <=> Oxaloacetate + FADH2 (R01257, EC 1.1.5.4). Catalysed by malate dehydrogenase (quinone): A4S02_03730.
- Acetaldehyde <=> Acetate. Acetaldehyde + NAD+ + H2O <=> Acetate + NADH + H+ (R00710, EC 1.2.1.3). Catalysed by aldehyde dehydrogenase (NAD+): A4S02_08160.
- Ethanol <=> Acetaldehyde. Ethanol + NAD+ <=> Acetaldehyde + NADH + H+ (R00754, EC 1.1.1.1). Catalysed by S-(hydroxymethyl)glutathione dehydrogenase / alcohol dehydrogenase: A4S02_04325; alcohol dehydrogenase, propanol-preferring: A4S02_02245, A4S02_12325.
- (R)-S-Lactoylglutathione => (R)-Lactate. (R)-S-Lactoylglutathione + H2O <=> Glutathione + (R)-Lactate (R01736, EC 3.1.2.6). Catalysed by hydroxyacylglutathione hydrolase: A4S02_01910, A4S02_13765.
- (R)-Lactaldehyde <=> Methylglyoxal. (R)-Lactaldehyde + NAD+ <=> Methylglyoxal + NADH + H+ (R02527, EC 1.1.1.79). Catalysed by glyoxylate/hydroxypyruvate reductase: A4S02_06145.
- Methylglyoxal => Pyruvate. Methylglyoxal + NAD+ + H2O <=> Pyruvate + NADH + H+ (R00203, EC 1.2.1.22). Catalysed by lactaldehyde dehydrogenase / glycolaldehyde dehydrogenase: A4S02_09825.
- (S)-Lactaldehyde => (S)-Lactate. (S)-Lactaldehyde + NAD+ + H2O <=> (S)-Lactate + NADH + H+ (R01446, EC 1.2.1.22). Catalysed by lactaldehyde dehydrogenase / glycolaldehyde dehydrogenase: A4S02_09825.
- (R)-S-Lactoylglutathione <=> Methylglyoxal. (R)-S-Lactoylglutathione <=> Glutathione + Methylglyoxal (R02530, EC 4.4.1.5). Catalysed by lactoylglutathione lyase: A4S02_01325, A4S02_13510.
- Ethanol <=> Acetaldehyde. Ethanol + 2 Ferricytochrome c <=> 2 Ferrocytochrome c + Acetaldehyde + 2 H+ (R05198, EC 1.1.2.8). Catalysed by alcohol dehydrogenase (cytochrome c): A4S02_09415.
- Ethanol => Acetaldehyde. Ethanol + Ubiquinone <=> Acetaldehyde + Ubiquinol (R09479, EC 1.1.5.5). Catalysed by alcohol dehydrogenase (quinone), dehydrogenase subunit: A4S02_12640; alcohol dehydrogenase (quinone), cytochrome c subunit: A4S02_12635.

The pathway described above: Pyruvate metabolism - Acetobacter ascendens
KEGG pathway aasc00620
Class: Metabolism > Carbohydrate metabolism

Modules complete in this genome
- Phosphate acetyltransferase-acetate kinase pathway, acetyl-CoA => acetate (M00579)
- Pyruvate oxidation, pyruvate => acetyl-CoA (M00307)
- CAM (Crassulacean acid metabolism), light (M00169)
